Organism: Noviherbaspirillum denitrificans. Proteins placed by automatic annotation (unreviewed entries).

Sub-pathway: UDP from UMP (UMPK route)
Step 1 of 1: UMP kinase (EC 2.7.4.22). Genes: pyrH (AYR66_24520, A0A254THR5)
  UMP + ATP = UDP + ADP [RHEA:24400]

Sub-pathway: CTP from UDP
Step 2 of 2: CTP synthase (glutamine hydrolyzing) (EC 6.3.4.2). Genes: pyrG (AYR66_25915, A0A254TIF7)
  UTP + L-glutamine + ATP + H2O = CTP + L-glutamate + ADP + phosphate + 2 H(+) [RHEA:26426]
  UTP + NH4(+) + ATP = CTP + ADP + phosphate + 2 H(+) [RHEA:16597]
  L-glutamine + H2O = L-glutamate + NH4(+) [RHEA:15889]

Pathway: CTP biosynthesis via de novo pathway (pyrimidine metabolism) in Noviherbaspirillum denitrificans.
